Pathway: Penicillin and cephalosporin biosynthesis - Xanthomonas dyei
KEGG pathway xdy00311
Organism: Xanthomonas dyei (Prokaryotes > Bacteria > other Gammaproteobacteria > Xanthomonas)
Derived from the reference map by orthology, which does not show that the pathway is active here.
Class: Metabolism > Biosynthesis of other secondary metabolites

[Reactions]
Isopenicillin N <=> Penicillin N (R04147, EC 5.1.1.17). Catalysed by isopenicillin-N epimerase: NYR95_07600.
Penicillin => 6-Aminopenicillanate. Penicillin + H2O <=> Carboxylate + 6-Aminopenicillanate (R02170, EC 3.5.1.11). Catalysed by penicillin G amidase: NYR95_00295, NYR95_08725.
Penicillin => Penicilloic acid. Penicillin + H2O <=> Penicilloic acid (R06363, EC 3.5.2.6). Catalysed by beta-lactamase class A: bla (NYR95_16690).
